Lipid metabolism > lipid degradation > triacylglycerol lipase activities > diacyl-/triacylglycerol lipase activities > lipase (Patatin/SDP)
Cucumis sativus L., MapMan bin assignment (PLAZA 5.0)

Identifier: 5.7.1.2.1
Parent bin: Lipid metabolism > lipid degradation > triacylglycerol lipase activities > diacyl-/triacylglycerol lipase activities

Genes assigned to this bin (1):
- CsaV3_4G027880
